EMBL GEMs Bordetella trematum H044680328: Aromatic Compounds Degradation, B Ketoadipate pathway
Organism: Bordetella trematum H044680328
7 reactions and 9 genes.
The model file names no subsystems; reactions are grouped by the subsystem or pathway that their identifiers have in BiGG, VMH, KEGG or MetaCyc, so a group may be only a fragment of its pathway.

1. Benzoate 1,2-dioxygenase (BZ12DOX), EC 1.14.12.10
   H+ + Nicotinamide adenine dinucleotide - reduced + O2 + Benzoate → Nicotinamide adenine dinucleotide + Cis-1,2-Dihydroxycyclohexa-3,5-diene-1-carboxylate  (cytosol)

2. 1,2-dihydrodihydroxybenzoate dehydrogenase (BZDIOLDH), EC 1.3.1.25
   Nicotinamide adenine dinucleotide + Cis-1,2-Dihydroxycyclohexa-3,5-diene-1-carboxylate → CO2 + Nicotinamide adenine dinucleotide - reduced + Catechol  (cytosol)
   Genes: DY259_RS17125 [WP_025512962_1]

3. Catechol 1,2-dioxygenase; (CATDOX), EC 1.13.11.1
   O2 + Catechol → 2 H+ + Cis,cis-Muconate  (cytosol)
   Genes: catA [WP_025512960_1]

4. Muconate cycloisomerase (MUCCYCI), EC 5.5.1.1
   H+ + Cis,cis-Muconate ⇌ Mucolactone  (cytosol)
   Genes: DY259_RS17110 [WP_025512959_1] or DY259_RS14915 [WP_033534165_1]

5. Mucolactone isomerase (MUCLI), EC 5.3.3.4
   Mucolactone ⇌ 5-Oxo-4,5-dihydrofuran-2-acetate  (cytosol)
   Genes: catC [WP_033535105_1]

6. 3-oxoadipate enol-lactone hydrolase (OXOAEL), EC 3.1.1.24
   H2O + 5-Oxo-4,5-dihydrofuran-2-acetate → H+ + 3-Oxoadipate  (cytosol)
   Genes: pcaD [WP_033535106_1] or DY259_RS02985 [WP_063491537_1]

7. 3-oxoadipate CoA-transferase (3OADPCOAT), EC 2.8.3.6
   Succinyl-CoA + 3-Oxoadipate → 3-Oxoadipyl-CoA + Succinate  (cytosol)
   Genes: DY259_RS19045 [WP_025513798_1] and DY259_RS19050 [WP_025513800_1]